Sema4D in semaphorin signaling

Organism: Xenopus tropicalis
Source: Reactome R-XTR-400685

Inferred computationally, by protein orthology, from the curated human pathway; names of forms and residue numbers follow that pathway's proteins.

Parent pathway: Semaphorin interactions
Child pathways:
- Sema4D induced cell migration and growth-cone collapse
- Sema4D mediated inhibition of cell attachment and migration

PMID: 14770294, 15818466, 16314868

Genes (sub-pathways included) (13): arhgap35, arhgef11, arhgef12, met, plxnb1, rhoa, rhob, rhoc, rnd1, rock1, rock2, rras, sema4d